Hexose metabolism in Drosophila willistoni

Class: Carbohydrate metabolism. Proteins placed by automatic annotation (unreviewed entries).

Member: aldose 1-epimerase (EC 5.1.3.3). Genes: Dwil\GK17052 (Dwil_GK17052, B4MKH1), Dwil\GK17132 (Dwil_GK17132, B4MKH3), Dwil\GK16927 (Dwil_GK16927, B4MKZ0), Dwil\GK25047 (Dwil_GK25047, B4NCP3)
  alpha-D-glucose = beta-D-glucose [RHEA:10264]
  alpha-D-galactose = beta-D-galactose [RHEA:28675]
Member: hexokinase (EC 2.7.1.1); glucokinase (EC 2.7.1.2). Genes: Dwil\GK13969 (Dwil_GK13969, B4NKR5)
  D-glucose + ATP = D-glucose 6-phosphate + ADP + H(+) [RHEA:17825]
  a D-hexose + ATP = a D-hexose 6-phosphate + ADP + H(+) [RHEA:22740]
  D-fructose + ATP = D-fructose 6-phosphate + ADP + H(+) [RHEA:16125]
Member: hexokinase (EC 2.7.1.1); glucokinase (EC 2.7.1.2). Genes: Dwil\GK21542 (Dwil_GK21542, B4MPT9), Dwil\GK16160 (Dwil_GK16160, B4N297), Dwil\GK19144 (Dwil_GK19144, B4N456), Dwil\GK18967 (Dwil_GK18967, B4NKR6)
  D-glucose + ATP = D-glucose 6-phosphate + ADP + H(+) [RHEA:17825]
  a D-hexose + ATP = a D-hexose 6-phosphate + ADP + H(+) [RHEA:22740]
  D-fructose + ATP = D-fructose 6-phosphate + ADP + H(+) [RHEA:16125]
  D-mannose + ATP = D-mannose 6-phosphate + ADP + H(+) [RHEA:11028]
